L-histidine degradation into L-glutamate in Allobosea thiooxidans

Class: Amino-acid degradation. Proteins placed by automatic annotation (unreviewed entries).

Sub-pathway: N-formimidoyl-L-glutamate from L-histidine
Step 1 of 3: histidine ammonia-lyase (EC 4.3.1.3). Genes: hutH (ARD30_15520, A0A0Q3I577)
  L-histidine = trans-urocanate + NH4(+) [RHEA:21232]
Step 2 of 3: urocanate hydratase (EC 4.2.1.49). Genes: hutU (ARD30_15530, A0A0Q3I4M3)
  4-imidazolone-5-propanoate = trans-urocanate + H2O [RHEA:13101]
Step 3 of 3: imidazolonepropionase (EC 3.5.2.7). Genes: hutI (ARD30_15515, A0A0Q3KZV7)
  4-imidazolone-5-propanoate + H2O = N-formimidoyl-L-glutamate [RHEA:23660]
